A KEGG organism pathway
Organism: Paenibacillus larvae (Prokaryotes > Bacteria > Bacilli > Paenibacillus)
Projected from a reference pathway through KEGG orthologs, so not all of it need apply to this organism.

## Reaction sequence 1
(1) Acetyl-CoA <=> Acetyl phosphate. Acetyl-CoA + Orthophosphate <=> CoA + Acetyl phosphate (R00230, EC 2.3.1.8). Catalysed by putative phosphotransacetylase: pduL1 (ERIC2_c11040), pduL2 (ERIC2_c20830).
(2) Acetyl phosphate <=> Acetate. ATP + Acetate <=> ADP + Acetyl phosphate (R00315, EC 2.7.2.1). Catalysed by acetate kinase: ackA (ERIC2_c14120).

## Further reactions
* L-Cysteine => 3-Sulfino-L-alanine. L-Cysteine + Oxygen <=> 3-Sulfino-L-alanine (R00893, EC 1.13.11.20). Catalysed by cysteine dioxygenase: ERIC2_c17370.
* L-Glutamate => 2-Oxoglutarate. L-Glutamate + NAD+ + H2O <=> 2-Oxoglutarate + Ammonia + NADH + H+ (R00243, EC 1.4.1.2). Catalysed by glutamate dehydrogenase: rocG1 (ERIC2_c13280), rocG2 (ERIC2_c22430).
* L-Alanine <=> Pyruvate. L-Alanine + NAD+ + H2O <=> Pyruvate + Ammonia + NADH + H+ (R00396, EC 1.4.1.1). Catalysed by alanine dehydrogenase: ald (ERIC2_c12680).

This pathway is Taurine and hypotaurine metabolism - Paenibacillus larvae.
KEGG pathway plv00430
Class: Metabolism > Metabolism of other amino acids

## Modules complete in this genome
* Phosphate acetyltransferase-acetate kinase pathway, acetyl-CoA => acetate (M00579)
